# RNA processing > RNA modification > N6-threonylcarbamoylation > KEOPS/EKC threonylcarbamoyl-AMP synthase complex > component CGI121

Organism: Triticum turgidum
Source: MapMan bin assignment (PLAZA 5.0)

Genes assigned to this bin (2):
- TRITD3Av1G014710
- TRITD3Bv1G018490

Identifier: 16.5.2.2.3
Parent bin: RNA processing > RNA modification > N6-threonylcarbamoylation > KEOPS/EKC threonylcarbamoyl-AMP synthase complex
